Photosynthesis > photophosphorylation > photosystem II > PS-II complex > component PsbX
Arabidopsis thaliana, MapMan bin assignment (PLAZA 5.0)

Identifier: 1.1.1.2.12
Parent bin: Photosynthesis > photophosphorylation > photosystem II > PS-II complex

Genes assigned to this bin (1):
- PSBX (photosystem II subunit X)
